Nucleocytoplasmic transport - Parasteatoda tepidariorum (common house spider)
KEGG pathway ptep03013
Organism: Parasteatoda tepidariorum (common house spider) (Eukaryotes > Animals > other Arthropods > Chelicerates)
The steps and any description are KEGG's general ones. This genome's genes are matched to them by orthology.
Class: Genetic Information Processing > Translation

The exchange of molecules between the nucleus and cytoplasm is mediated through nuclear pore complexes (NPCs) embedded in the nuclear envelope. The NPC is composed of highly conserved, distinct structural modules: the inner pore ring, the cytoplasmic and nuclear rings as well as the cytoplasmic filaments and the nuclear basket. Nuclear transport receptors (e.g. importins and exportins) mediate translocation of cargos through the NPC. Cargo proteins harbouring a nuclear export signal (NES) bind to exportins and Ran-GTP to form an export complex in the nucleoplasm. Nuclear export of bulk mRNA is provided by the non-karyopherin transport proteins TAP-p15 in a Ran-GTP-independent manner. Several EJC factors are known to function in mRNA export.

Genes
107439120: nucleoporin NUP42 [K14321]
107451202: mRNA export factor GLE1 [K18723]
107440023: ATP-dependent RNA helicase DDX19A [K18655; EC 5.6.2.7]
107455776: DEAD-box helicase Dbp80 isoform X1 [K18655; EC 5.6.2.7]
Rae1 (107441016): mRNA export factor [K14298]
107445514: nuclear pore complex protein Nup98-Nup96 isoform X2 [K14297]
Nup214 (107454684): nuclear pore complex protein Nup214 isoform X1 [K14317]
mbo (107457303): nucleoporin 88 [K14318]
107438605: LOW QUALITY PROTEIN: E3 SUMO-protein ligase RanBP2 [K12172; EC 2.3.2.-]
107455366: ran GTPase-activating protein 1 [K14319]
lwr (107437156): SUMO-conjugating enzyme UBC9-B [K10577]
107442802: small ubiquitin-related modifier [K12160]
Nup160 (107441004): nuclear pore complex protein Nup160 [K14303]
Nup75 (107438400): nuclear pore complex protein Nup85 [K14304]
107443174: protein SEC13 homolog isoform X2 [K14004]
107451491: protein SEC13 homolog isoform X1 [K14004]
Nup107 (107446881): nuclear pore complex protein Nup107 [K14301]
Nup133 (107439003): nuclear pore complex protein Nup133 [K14300]
Nup44A (107454401): nucleoporin SEH1 [K14299]
107446791: nucleoporin Nup43 [K14305]
Nup43 (122272899): nucleoporin Nup43 [K14305]
Elys (107452785): protein ELYS [K25129]
107447244: nuclear pore glycoprotein p62 [K14306]
Nup58 (107437885): nucleoporin p58/p45 isoform X1 [K14307]
Nup54 (107454743): nucleoporin p54 [K14308]
Nup205 (107453018): nuclear pore complex protein Nup205 isoform X2 [K14310]
Nup188 (107447901): nucleoporin NUP188 [K14311]
Nup154 (107456302): nuclear pore complex protein Nup155 [K14312]
107449724: nuclear pore complex protein Nup93 [K14309]
Nup35 (107444862): nucleoporin NUP35 isoform X1 [K14313]
Ndc1 (107448452): nucleoporin NDC1 isoform X1 [K14315]
Gp210 (107450119): nuclear pore membrane glycoprotein 210 [K14314]
Kr-h2 (107440207): transmembrane protein 33 [K20724]
107438068: nucleoprotein TPR isoform X1 [K09291]
107456423: nuclear pore complex protein Nup50 [K14295]
107449794: nuclear pore complex protein Nup153 isoform X1 [K14296]
107442913: importin subunit alpha-5 [K15043]
107446664: importin subunit alpha-1 isoform X1 [K15043]
107452424: importin subunit alpha-1 [K15043]
107454441: importin subunit alpha-1 isoform X1 [K15043]
Kap-alpha3 (107452491): importin subunit alpha-3 [K23583]
Kap-alpha1 (107457201): importin subunit alpha-7 isoform X1 [K15042]
Fs(2)Ket (107447827): importin subunit beta-1 isoform X1 [K14293]
Tnpo (107453679): transportin-1 isoform X1 [K18752]
107453593: transportin-3 [K15436]
107440346: importin-4 [K20221]
Karybeta3 (107454300): importin-5 [K20222]
msk (107449398): importin-7 isoform X1 [K20223]
Ipo9 (107445693): importin-9 [K20224]
Impbeta11 (107447024): importin-11 [K25201]
cdm (107448795): importin-13 [K25202]
Snup (107456074): snurportin-1 isoform X1 [K13151]
emb (107455809): exportin-1 isoform X1 [K14290]
Cse1 (107447405): exportin-2 [K18423]
107443002: exportin-T isoform X2 [K14288]
107436149: exportin-4 [K25203]
Ranbp21 (107436738): exportin-5 [K14289]
ebo (107447386): exportin-6 isoform X1 [K25204]
Ranbp16 (107452432): exportin-7 isoform X1 [K18460]
Ran (107439373): GTP-binding nuclear protein Ran [K07936]
107441347: elongation factor 1-alpha 1 [K03231]
107447334: elongation factor 1-alpha [K03231]
Phax (107437622): phosphorylated adapter RNA export protein isoform X1 [K14291]
Cbp80 (107436273): LOW QUALITY PROTEIN: nuclear cap-binding protein subunit 1 [K12882]
Cbp20 (107454367): nuclear cap-binding protein subunit 2 isoform X1 [K12883]
Nmd3 (107455359): 60S ribosomal export protein NMD3 isoform X1 [K07562]
tsu (107439146): RNA-binding protein 8A [K12876]
mago (107443110): protein mago nashi homolog [K12877]
btz (107450718): protein CASC3 isoform X1 [K14323]
107439726: eukaryotic initiation factor 4A-III [K13025; EC 5.6.2.7]
107451679: apoptotic chromatin condensation inducer in the nucleus isoform X1 [K12875]
Bin1 (107440401): histone deacetylase complex subunit SAP18 [K14324]
107438744: RNA-binding protein with serine-rich domain 1-A [K14325]
Pnn (107437063): pinin [K13114]
107437155: THO complex subunit 4 [K12881]
107457056: THO complex subunit 4 [K12881]
Upf1 (107441024): regulator of nonsense transcripts 1 [K14326; EC 5.6.2.5, 5.6.2.3]
Upf2 (107441077): regulator of nonsense transcripts 2 isoform X2 [K14327]
Upf3 (107447666): regulator of nonsense transcripts 3B [K14328]
Nxt1 (107441431): NTF2-related export protein 2 [K14285]
Hel25E (107436222): ATP-dependent RNA helicase DDX39A [K12812; EC 5.6.2.7]
107442014: serine/arginine repetitive matrix protein 1 [K13171]
Pym (107439043): partner of Y14 and mago isoform X1 [K14294]
Hpr1 (107454495): THO complex subunit 1 isoform X1 [K12878]
tho2 (107437237): THO complex subunit 2 [K12879]
thoc5 (107451342): THO complex subunit 5 homolog [K13174]
thoc6 (107455975): THO complex subunit 6 homolog [K13175]
thoc7 (107437415): THO complex subunit 7 homolog [K13176]
tex (107455665): THO complex subunit 3 [K12880]
